Protein biosynthesis > organelle machinery > plastidial ribosome > plastidial ribosome-associated proteins
Musa acuminata, MapMan bin assignment (PLAZA 5.0)

Identifier: 17.7.2.3
Parent bin: Protein biosynthesis > organelle machinery > plastidial ribosome
Child terms with annotated genes: Protein biosynthesis > organelle machinery > plastidial ribosome > plastidial ribosome-associated proteins > hibernation-promoting factor (PSRP1) (1); Protein biosynthesis > organelle machinery > plastidial ribosome > plastidial ribosome-associated proteins > ribosome biogenesis factor (PAC) (1); Protein biosynthesis > organelle machinery > plastidial ribosome > plastidial ribosome-associated proteins > ribosome biogenesis factor (CRASS) (1); Protein biosynthesis > organelle machinery > plastidial ribosome > plastidial ribosome-associated proteins > ribosome biogenesis factor (RsgA) (1); Protein biosynthesis > organelle machinery > plastidial ribosome > plastidial ribosome-associated proteins > ribosome biogenesis factor (CGL20) (3); Protein biosynthesis > organelle machinery > plastidial ribosome > plastidial ribosome-associated proteins > ribosome biogenesis factor (RBF1) (1); Protein biosynthesis > organelle machinery > plastidial ribosome > plastidial ribosome-associated proteins > ribosome biogenesis GTPase (RgbA) (1)

Protein biosynthesis > organelle machinery > plastidial ribosome > plastidial ribosome-associated proteins > hibernation-promoting factor (PSRP1) (1):
Ma08_g15040

Protein biosynthesis > organelle machinery > plastidial ribosome > plastidial ribosome-associated proteins > ribosome biogenesis factor (PAC) (1):
Ma10_g12630

Protein biosynthesis > organelle machinery > plastidial ribosome > plastidial ribosome-associated proteins > ribosome biogenesis factor (CRASS) (1):
Ma08_g09620

Protein biosynthesis > organelle machinery > plastidial ribosome > plastidial ribosome-associated proteins > ribosome biogenesis factor (RsgA) (1):
Ma06_g08080

Protein biosynthesis > organelle machinery > plastidial ribosome > plastidial ribosome-associated proteins > ribosome biogenesis factor (CGL20) (3):
Ma04_g12840, Ma06_g31310, Ma09_g25690

Protein biosynthesis > organelle machinery > plastidial ribosome > plastidial ribosome-associated proteins > ribosome biogenesis factor (RBF1) (1):
Ma03_g11000

Protein biosynthesis > organelle machinery > plastidial ribosome > plastidial ribosome-associated proteins > ribosome biogenesis GTPase (RgbA) (1):
Ma08_g32750
